Organism: Domibacillus epiphyticus. Proteins placed by automatic annotation (unreviewed entries).

Sub-pathway: prephenate from chorismate
Step 1 of 1: chorismate mutase (EC 5.4.99.5). Genes: BTO28_14990 (A0A1V2A4K2)
  chorismate = prephenate [RHEA:13897]

Pathway: prephenate biosynthesis (metabolic intermediate biosynthesis) in Domibacillus epiphyticus.
